EMBL GEMs Marinifilum fragile JCM 15579: Amino Acid Metabolism
Organism: Marinifilum fragile JCM 15579
3 reactions and 2 genes.
The model file names no subsystems; reactions are grouped by the subsystem or pathway that their identifiers have in BiGG, VMH, KEGG or MetaCyc, so a group may be only a fragment of its pathway.

1. L-alanine dehydrogenase, EC 1.4.1.1
   L-Alanine + H2O + NAD+ -> H+ + NADH + Ammonium + Pyruvate  (cytosol)
   Genes: WP_054719374.1

2. Pyridoxal-5-phosphate synthase
   Glyceraldehyde 3-phosphate + L-Glutamine + Alpha-D-Ribose 5-phosphate -> L-Glutamate + H+ + 3 H2O + Phosphate + Pyridoxal 5'-phosphate  (cytosol)

3. Ornithine transacetylase, EC 2.3.1.35
   N2-Acetyl-L-ornithine + L-Glutamate <-> N-Acetyl-L-glutamate + Ornithine  (cytosol)
   Genes: WP_054720819.1

Genes: WP_054719374.1, WP_054720819.1